Thiamine diphosphate biosynthesis in Kribbella amoyensis

Class: Cofactor biosynthesis. Proteins placed by automatic annotation (unreviewed entries).

Sub-pathway: thiamine phosphate from 4-amino-2-methyl-5-diphosphomethylpyrimidine and 4-methyl-5-(2-phosphoethyl)-thiazole
Step 1 of 1: thiamine phosphate synthase (EC 2.5.1.3). Genes: thiE (FB561_4610, A0A561BX65)
  4-methyl-5-(2-phosphooxyethyl)-thiazole + 4-amino-2-methyl-5-(diphosphooxymethyl)pyrimidine + H(+) = thiamine phosphate + diphosphate [RHEA:22328]
  2-(2-carboxy-4-methylthiazol-5-yl)ethyl phosphate + 4-amino-2-methyl-5-(diphosphooxymethyl)pyrimidine + 2 H(+) = thiamine phosphate + CO2 + diphosphate [RHEA:47848]
  2-[(2R,5Z)-2-carboxy-4-methylthiazol-5(2H)-ylidene]ethyl phosphate + 4-amino-2-methyl-5-(diphosphooxymethyl)pyrimidine + 2 H(+) = thiamine phosphate + CO2 + diphosphate [RHEA:47844]

Not placed at a step:
Member: glycine oxidase (EC 1.4.3.19). Genes: FB561_4609 (A0A561BX27)
  glycine + O2 + H2O = glyoxylate + H2O2 + NH4(+) [RHEA:11532]
Member: phosphomethylpyrimidine synthase (EC 4.1.99.17). Genes: thiC (FB561_2619, A0A561BRW1)
  5-amino-1-(5-phospho-beta-D-ribosyl)imidazole + S-adenosyl-L-methionine = 4-amino-2-methyl-5-(phosphooxymethyl)pyrimidine + CO + 5'-deoxyadenosine + formate + L-methionine + 3 H(+) [RHEA:24840]
Member: thiazole synthase (EC 2.8.1.10). Genes: thiG (FB561_4607, A0A561BX33)
  [ThiS sulfur-carrier protein]-C-terminal-Gly-aminoethanethioate + 2-iminoacetate + 1-deoxy-D-xylulose 5-phosphate = [ThiS sulfur-carrier protein]-C-terminal Gly-Gly + 2-[(2R,5Z)-2-carboxy-4-methylthiazol-5(2H)-ylidene]ethyl phosphate + 2 H2O + H(+) [RHEA:26297]
Member: aminopyrimidine aminohydrolase (EC 3.5.99.2). Genes: FB561_3720 (A0A561BUK9)
  4-amino-5-aminomethyl-2-methylpyrimidine + H2O = 4-amino-5-hydroxymethyl-2-methylpyrimidine + NH4(+) [RHEA:31799]
  thiamine + H2O = 5-(2-hydroxyethyl)-4-methylthiazole + 4-amino-5-hydroxymethyl-2-methylpyrimidine + H(+) [RHEA:17509]
